MapMan bin: Protein homeostasis > ubiquitin-proteasome system > ubiquitin-fold protein conjugation > Cullin-based ubiquitylation complexes > CUL3-BTB E3 ubiquitin ligase complexes > BTB/POZ substrate adaptor activities
Species: Selaginella moellendorffii
Database: MapMan bin assignment (PLAZA 5.0)
Identifier: 19.2.2.8.2.2
Parent bin: Protein homeostasis > ubiquitin-proteasome system > ubiquitin-fold protein conjugation > Cullin-based ubiquitylation complexes > CUL3-BTB E3 ubiquitin ligase complexes
Child terms with annotated genes: Protein homeostasis > ubiquitin-proteasome system > ubiquitin-fold protein conjugation > Cullin-based ubiquitylation complexes > CUL3-BTB E3 ubiquitin ligase complexes > BTB/POZ substrate adaptor activities > substrate adaptor (DOT3) (1); Protein homeostasis > ubiquitin-proteasome system > ubiquitin-fold protein conjugation > Cullin-based ubiquitylation complexes > CUL3-BTB E3 ubiquitin ligase complexes > BTB/POZ substrate adaptor activities > substrate adaptor (SETH6) (2); Protein homeostasis > ubiquitin-proteasome system > ubiquitin-fold protein conjugation > Cullin-based ubiquitylation complexes > CUL3-BTB E3 ubiquitin ligase complexes > BTB/POZ substrate adaptor activities > substate adaptor (LRB) (1); Protein homeostasis > ubiquitin-proteasome system > ubiquitin-fold protein conjugation > Cullin-based ubiquitylation complexes > CUL3-BTB E3 ubiquitin ligase complexes > BTB/POZ substrate adaptor activities > substate adaptor (FBL) (1); Protein homeostasis > ubiquitin-proteasome system > ubiquitin-fold protein conjugation > Cullin-based ubiquitylation complexes > CUL3-BTB E3 ubiquitin ligase complexes > BTB/POZ substrate adaptor activities > substate adaptor (BT) (1); Protein homeostasis > ubiquitin-proteasome system > ubiquitin-fold protein conjugation > Cullin-based ubiquitylation complexes > CUL3-BTB E3 ubiquitin ligase complexes > BTB/POZ substrate adaptor activities > substrate adaptor (BPM) (3); Protein homeostasis > ubiquitin-proteasome system > ubiquitin-fold protein conjugation > Cullin-based ubiquitylation complexes > CUL3-BTB E3 ubiquitin ligase complexes > BTB/POZ substrate adaptor activities > substrate adaptor (AHT) (4); Protein homeostasis > ubiquitin-proteasome system > ubiquitin-fold protein conjugation > Cullin-based ubiquitylation complexes > CUL3-BTB E3 ubiquitin ligase complexes > BTB/POZ substrate adaptor activities > substrate adaptor (NCL/NCH) (3)

Protein homeostasis > ubiquitin-proteasome system > ubiquitin-fold protein conjugation > Cullin-based ubiquitylation complexes > CUL3-BTB E3 ubiquitin ligase complexes > BTB/POZ substrate adaptor activities > substrate adaptor (DOT3) (1):
- SMO115G0165

Protein homeostasis > ubiquitin-proteasome system > ubiquitin-fold protein conjugation > Cullin-based ubiquitylation complexes > CUL3-BTB E3 ubiquitin ligase complexes > BTB/POZ substrate adaptor activities > substrate adaptor (SETH6) (2):
- SMO367G1052
- SMO115G0165

Protein homeostasis > ubiquitin-proteasome system > ubiquitin-fold protein conjugation > Cullin-based ubiquitylation complexes > CUL3-BTB E3 ubiquitin ligase complexes > BTB/POZ substrate adaptor activities > substate adaptor (LRB) (1):
SMO367G0758

Protein homeostasis > ubiquitin-proteasome system > ubiquitin-fold protein conjugation > Cullin-based ubiquitylation complexes > CUL3-BTB E3 ubiquitin ligase complexes > BTB/POZ substrate adaptor activities > substate adaptor (FBL) (1):
SMO238G0046

Protein homeostasis > ubiquitin-proteasome system > ubiquitin-fold protein conjugation > Cullin-based ubiquitylation complexes > CUL3-BTB E3 ubiquitin ligase complexes > BTB/POZ substrate adaptor activities > substate adaptor (BT) (1):
- SMO141G0266

Protein homeostasis > ubiquitin-proteasome system > ubiquitin-fold protein conjugation > Cullin-based ubiquitylation complexes > CUL3-BTB E3 ubiquitin ligase complexes > BTB/POZ substrate adaptor activities > substrate adaptor (BPM) (3):
- SMO116G0461
- SMO172G0179
- SMO364G0489

Protein homeostasis > ubiquitin-proteasome system > ubiquitin-fold protein conjugation > Cullin-based ubiquitylation complexes > CUL3-BTB E3 ubiquitin ligase complexes > BTB/POZ substrate adaptor activities > substrate adaptor (AHT) (4):
- SMO117G0283
- SMO174G0126
- SMO358G0171
- SMO361G0822

Protein homeostasis > ubiquitin-proteasome system > ubiquitin-fold protein conjugation > Cullin-based ubiquitylation complexes > CUL3-BTB E3 ubiquitin ligase complexes > BTB/POZ substrate adaptor activities > substrate adaptor (NCL/NCH) (3):
- SMO358G0147
- SMO228G0109
- SMO115G0165
